# Chloroalkane and chloroalkene degradation - Rothia mucilaginosa
KEGG pathway rmu00625
Organism: Rothia mucilaginosa (Prokaryotes > Bacteria > Actinomycetota > Rothia)
The steps and any description are KEGG's general ones. This genome's genes are matched to them by orthology.
Class: Metabolism > Xenobiotics biodegradation and metabolism

Reactions
  trans-3-Chloro-2-propene-1-ol => trans-3-Chloroallyl aldehyde. trans-3-Chloro-2-propene-1-ol + NAD+ <=> trans-3-Chloroallyl aldehyde + NADH + H+ (R05233, EC 1.1.1.1). Catalysed by alcohol dehydrogenase, propanol-preferring: RMDY18_08320.
  cis-3-Chloro-2-propene-1-ol => cis-3-Chloroallyl aldehyde. cis-3-Chloro-2-propene-1-ol + NAD+ <=> cis-3-Chloroallyl aldehyde + NADH + H+ (R05234, EC 1.1.1.1). Catalysed by alcohol dehydrogenase, propanol-preferring: RMDY18_08320.
